Organism: Dothistroma septosporum NZE10. Proteins placed by automatic annotation (unreviewed entries).

Sub-pathway: 5-aminolevulinate from glycine
Step 1 of 1: 5-aminolevulinate synthase (EC 2.3.1.37). Genes: DOTSEDRAFT_72469 (M2YMF6)
  succinyl-CoA + glycine + H(+) = 5-aminolevulinate + CO2 + CoA [RHEA:12921]

Sub-pathway: coproporphyrinogen-III from 5-aminolevulinate
Step 1 of 4: porphobilinogen synthase (EC 4.2.1.24). Genes: DOTSEDRAFT_92531 (N1PCG0)
  2 5-aminolevulinate = porphobilinogen + 2 H2O + H(+) [RHEA:24064]
Step 2 of 4: hydroxymethylbilane synthase (EC 2.5.1.61). Genes: DOTSEDRAFT_69326 (N1PYN6)
  4 porphobilinogen + H2O = hydroxymethylbilane + 4 NH4(+) [RHEA:13185]
Step 4 of 4: uroporphyrinogen decarboxylase (EC 4.1.1.37). Genes: DOTSEDRAFT_71973 (N1PLT7)
  uroporphyrinogen III + 4 H(+) = coproporphyrinogen III + 4 CO2 [RHEA:19865]
  uroporphyrinogen I + 4 H(+) = coproporphyrinogen I + 4 CO2 [RHEA:31239]

Sub-pathway: protoporphyrin-IX from protoporphyrinogen-IX
Step 1 of 1: protoporphyrinogen oxidase (EC 1.3.3.4). Genes: DOTSEDRAFT_73524 (N1PK36)
  protoporphyrinogen IX + 3 O2 = protoporphyrin IX + 3 H2O2 [RHEA:25576]

Not placed at a step:
Other members. Genes: DOTSEDRAFT_133384 (N1PM91), DOTSEDRAFT_69755 (N1Q0B7)

Pathway: protoporphyrin-IX biosynthesis (porphyrin-containing compound metabolism) in Dothistroma septosporum NZE10.
